Vesicle trafficking > endocytic trafficking > Retromer-mediated protein recycling > regulatory factor (SNX2)
Brassica oleracea, MapMan bin assignment (PLAZA 5.0)

Identifier: 22.4.2.3
Parent bin: Vesicle trafficking > endocytic trafficking > Retromer-mediated protein recycling

Genes assigned to this bin (3):
- BolC3t12891H
- BolC9t57887H
- BolC9t59669H
